Organism: Gibbsiella quercinecans. Proteins placed by automatic annotation (unreviewed entries).

Sub-pathway: L-glutamate 5-semialdehyde from L-glutamate
Step 1 of 2: glutamate 5-kinase (EC 2.7.2.11). Genes: proB (AWC35_15700, A0A250B367)
  L-glutamate + ATP = L-glutamyl 5-phosphate + ADP [RHEA:14877]
Step 2 of 2: glutamate-5-semialdehyde dehydrogenase (EC 1.2.1.41). Genes: proA (AWC35_15705, A0A250B3K6)
  L-glutamate 5-semialdehyde + phosphate + NADP(+) = L-glutamyl 5-phosphate + NADPH + H(+) [RHEA:19541]

Sub-pathway: L-proline from L-glutamate 5-semialdehyde
Step 1 of 1: pyrroline-5-carboxylate reductase (EC 1.5.1.2). Genes: proC (AWC35_13720, A0A250B249), proC (AWC35_15800, A0A250B3P6)
  L-proline + NADP(+) = (S)-1-pyrroline-5-carboxylate + NADPH + 2 H(+) [RHEA:14109]
  L-proline + NAD(+) = (S)-1-pyrroline-5-carboxylate + NADH + 2 H(+) [RHEA:14105]

Pathway: L-proline biosynthesis (amino-acid biosynthesis) in Gibbsiella quercinecans.
